Histidine metabolism in Polaribacter irgensii 23 P
Subsystem of EMBL GEMs Polaribacter irgensii 23 P, a genome-scale metabolic model of Polaribacter irgensii 23 P. It holds 15 reactions and 13 genes.
The model file names no subsystems; reactions are grouped by the subsystem or pathway that their identifiers have in BiGG, VMH, KEGG or MetaCyc, so a group may be only a fragment of its pathway.

1. Allantoate amidinohydrolase  reversible (ALLTAHr), EC 3.5.3.4
   Allantoate + H2O <-> (-)-Ureidoglycolate + Urea  (cytosol)

2. Phosphoribosylpyrophosphate synthetase (PRPPS), EC 2.7.6.1
   ATP + Alpha-D-Ribose 5-phosphate <-> AMP + H+ + 5-Phospho-alpha-D-ribose 1-diphosphate  (cytosol)
   Genes: WP_004569569.1

3. ATP phosphoribosyltransferase (ATPPRT), EC 2.4.2.17
   ATP + 5-Phospho-alpha-D-ribose 1-diphosphate -> Diphosphate + 1-(5-Phosphoribosyl)-ATP  (cytosol)
   Genes: WP_004570687.1

4. Phosphoribosyl-ATP pyrophosphatase (PRATPP), EC 3.6.1.31
   H2O + 1-(5-Phosphoribosyl)-ATP -> H+ + Diphosphate + 1-(5-Phosphoribosyl)-AMP  (cytosol)
   Genes: WP_004570679.1 or WP_004570686.1

5. Phosphoribosyl-AMP cyclohydrolase (PRAMPC), EC 3.5.4.19
   H2O + 1-(5-Phosphoribosyl)-AMP -> 1-(5-Phosphoribosyl)-5-[(5-phosphoribosylamino)methylideneamino]imidazole-4-carboxamide  (cytosol)
   Genes: WP_004570679.1 or WP_004570686.1

6. 1-(5-phosphoribosyl)-5-[(5-phosphoribosylamino)methylideneamino)imidazole-4-carboxamide isomerase (PRMICI), EC 5.3.1.16
   1-(5-Phosphoribosyl)-5-[(5-phosphoribosylamino)methylideneamino]imidazole-4-carboxamide <-> 5-[(5-phospho-1-deoxyribulos-1-ylamino)methylideneamino]-1-(5-phosphoribosyl)imidazole-4-carboxamide  (cytosol)
   Genes: WP_004570682.1

7. Imidazole-glycerol-3-phosphate synthase (IG3PS), EC 4.1.3.-
   L-Glutamine + 5-[(5-phospho-1-deoxyribulos-1-ylamino)methylideneamino]-1-(5-phosphoribosyl)imidazole-4-carboxamide -> 5-Amino-1-(5-Phospho-D-ribosyl)imidazole-4-carboxamide + D-erythro-1-(Imidazol-4-yl)glycerol 3-phosphate + L-Glutamate + H+  (cytosol)
   Genes: WP_004570681.1

8. Imidazoleglycerol-phosphate dehydratase (IGPDH), EC 4.2.1.19
   D-erythro-1-(Imidazol-4-yl)glycerol 3-phosphate -> H2O + 3-(Imidazol-4-yl)-2-oxopropyl phosphate  (cytosol)
   Genes: WP_004570684.1

9. Histidinol-phosphate transaminase (HSTPT), EC 2.6.1.9
   L-Glutamate + 3-(Imidazol-4-yl)-2-oxopropyl phosphate -> 2-Oxoglutarate + L-Histidinol phosphate  (cytosol)
   Genes: WP_004570685.1

10. Histidinol-phosphatase (HISTP), EC 3.1.3.15
   H2O + L-Histidinol phosphate -> L-Histidinol + Phosphate  (cytosol)
   Genes: WP_004570684.1

11. Histidinol dehydrogenase (HISTD), EC 1.1.1.23
   H2O + L-Histidinol + 2 NAD+ -> 3 H+ + L-Histidine + 2 NADH  (cytosol)
   Genes: WP_004570686.1

12. Histidase r (HISDr), EC 4.3.1.3
   L-Histidine -> Ammonium + Urocanate  (cytosol)
   Genes: WP_004568965.1

13. Urocanase (URCN), EC 4.2.1.49
   H2O + Urocanate -> 4-Imidazolone-5-propanoate  (cytosol)
   Genes: WP_004568966.1

14. Imidazolonepropionase (IZPN), EC 3.5.2.7
   H2O + 4-Imidazolone-5-propanoate -> H+ + N-Formimidoyl-L-glutamate  (cytosol)
   Genes: WP_004568968.1

15. Formimidoylglutamase (FGLU), EC 3.5.3.8
   H+ + H2O + N-Formimidoyl-L-glutamate -> L-Glutamate + Formamide  (cytosol)
   Genes: WP_004568969.1 or WP_004569060.1